Organism: Davidia involucrata
Source: MapMan bin assignment (PLAZA 5.0)

Genes assigned to this bin (6):
Dinv14033, Dinv22512, Dinv31633, Dinv32897, Dinv34787, Dinv44563

MapMan bin: Cytoskeleton organisation > microfilament network > actin-membrane compartment interaction > NET-type actin-membrane nexus protein families > actin-binding protein (NET1)
Identifier: 20.2.5.1.1
Parent bin: Cytoskeleton organisation > microfilament network > actin-membrane compartment interaction > NET-type actin-membrane nexus protein families
